EMBL GEMs Fontimonas thermophila DSM 23609: Glutamate metabolism
Organism: Fontimonas thermophila DSM 23609
5 reactions and 5 genes.
The model file names no subsystems; reactions are grouped by the subsystem or pathway that their identifiers have in BiGG, VMH, KEGG or MetaCyc, so a group may be only a fragment of its pathway.

1. Glutaminase, EC 6.3.5.5
   L-Glutamine + H2O → L-Glutamate + Ammonium  (periplasm)

2. Glutamine synthetase, EC 6.3.1.2
   ATP + L-Glutamate + Ammonium → ADP + L-Glutamine + H+ + Phosphate  (cytosol)
   Genes: WP_091529688.1

3. Glutamate synthase (NADPH), EC 1.4.1.13
   2-Oxoglutarate + L-Glutamine + H+ + NADPH → 2 L-Glutamate + NADP+  (cytosol)
   Genes: WP_091529957.1 and WP_091529959.1

4. Glutamate Decarboxylase, EC 4.1.1.15
   L-Glutamate + H+ → 4-Aminobutanoate + CO2  (cytosol)
   Genes: WP_091533686.1

5. Glutamate dehydrogenase  NAD, EC 1.4.1.4
   L-Glutamate + H2O + NAD+ → 2-Oxoglutarate + H+ + NADH + Ammonium  (cytosol)
   Genes: WP_091532255.1

Genes: WP_091529688.1, WP_091533686.1, WP_091532255.1, WP_091529957.1, WP_091529959.1